One subsystem of KBase model GCF_000317515.1, a genome-scale metabolic model of Allocoleopsis franciscana PCC 7113: 6 reactions and 8 genes.
The model file names no subsystems; reactions are grouped by the subsystem or pathway that their identifiers have in BiGG, VMH, KEGG or MetaCyc, so a group may be only a fragment of its pathway.

1. ATP:D-ribulose-5-phosphate 1-phosphotransferase, EC 2.7.1.19
   ATP + D-Ribulose5-phosphate ⇌ ADP + H+ + D-Ribulose 1,5-bisphosphate  (cytosol)
   Genes: MIC7113_RS29660
   KEGG R01523

2. 3-phospho-D-glycerate carboxy-lyase (dimerizing; D-ribulose-1,5-bisphosphate-forming), EC 4.1.1.39
   H2O + CO2 + D-Ribulose 1,5-bisphosphate ⇌ 2 H+ + 2 3-Phosphoglycerate  (cytosol)
   Genes: MIC7113_RS11310 or MIC7113_RS11320
   KEGG R00024

3. Sedoheptulose 1,7-bisphosphate D-glyceraldehyde-3-phosphate-lyase, EC 4.1.2.-, 4.1.2.13
   Sedoheptulose 1,7-bisphosphate ⇌ Glycerone-phosphate + D-Erythrose4-phosphate  (cytosol)
   Genes: MIC7113_RS26560 or MIC7113_RS00045
   KEGG R01829

4. D-Fructose 6-phosphate:D-glyceraldehyde-3-phosphate glycolaldehyde transferase, EC 2.2.1.1
   D-fructose-6-phosphate + Glyceraldehyde3-phosphate ⇌ D-Xylulose5-phosphate + D-Erythrose4-phosphate  (cytosol)
   Genes: MIC7113_RS01715
   KEGG R01067

5. Sedoheptulose 1,7-bisphosphate 1-phosphohydrolase, EC 3.1.3.11, 3.1.3.37
   H2O + Sedoheptulose 1,7-bisphosphate → Phosphate + Sedoheptulose7-phosphate  (cytosol)
   Genes: MIC7113_RS27545
   KEGG R01845

6. D-fructose-6-phosphate D-erythrose-4-phosphate-lyase (adding phosphate; acetyl-phosphate-forming), EC 4.1.2.22
   Phosphate + D-fructose-6-phosphate → H2O + Acetylphosphate + D-Erythrose4-phosphate  (cytosol)
   Genes: MIC7113_RS00705
   KEGG R00761

Genes: MIC7113_RS29660, MIC7113_RS26560, MIC7113_RS00045, MIC7113_RS27545, MIC7113_RS11310, MIC7113_RS11320, MIC7113_RS00705, MIC7113_RS01715

Subsystem: Carbon fixation in photosynthetic organisms